A KEGG organism pathway
Organism: Bacterioplanes sanyensis (Prokaryotes > Bacteria > other Gammaproteobacteria > Bacterioplanes)
Derived from the reference map by orthology, which does not show that the pathway is active here.

## Reactions
  N-Acylsphingosine => Sphingosine. N-Acylsphingosine + H2O <=> Fatty acid + Sphingosine (R01494, EC 3.5.1.23). Catalysed by neutral ceramidase: CHH28_01285.
  Dihydroceramide => Sphinganine. Dihydroceramide + H2O <=> Fatty acid + Sphinganine (R06518, EC 3.5.1.23). Catalysed by neutral ceramidase: CHH28_01285.
  Phytoceramide => Phytosphingosine. Phytoceramide + H2O <=> Fatty acid + Phytosphingosine (R06528, EC 3.5.1.23). Catalysed by neutral ceramidase: CHH28_01285.

Name of this pathway: Sphingolipid metabolism - Bacterioplanes sanyensis
KEGG pathway bsan00600
Class: Metabolism > Lipid metabolism
